Organism: Homo sapiens
Evidence: text mining, prediction, high-throughput screens or automatic expansion of pathway diagrams; not curated as such by hand

Text-mined or predicted regulation:
E2F4 (Transcription factor E2F4) regulates transcription of [this gene product] [HTRIdb, PAZAR, DoRothEA confidence D; PMID 17531812]
Transcription factors without a cited paper, each regulates transcription of [this gene product]: CEBPA [HOCOMOCO, PAZAR, DoRothEA confidence C]; CTCF, E2F1, ESR1, ETS1, FOS, FOXA1, GATA2, GATA3, HNF4A, PRDM14, SOX2, STAT1, TAL1, TFAP2C, TP53 [PAZAR, DoRothEA confidence D]; MITF [ARACNe-GTEx, PAZAR, DoRothEA confidence D]; NR5A2, STAT5B, ZNF750 [ReMap, DoRothEA confidence D]

Target: CCSER2
Identifier: Q9H7U1
Protein name: Serine-rich coiled-coil domain-containing protein 2